Betaine biosynthesis via choline pathway in Scophthalmus maximus

Class: Amine and polyamine biosynthesis. Proteins placed by automatic annotation (unreviewed entries).

Sub-pathway: betaine aldehyde from choline (cytochrome c reductase route)
Step 1 of 1: choline dehydrogenase (EC 1.1.99.1). Genes: SMAX5B_003265 (A0A2U9C0H2)
  choline + A = betaine aldehyde + AH2 [RHEA:17433]
